Organism: Dermatophilus congolensis. Proteins placed by automatic annotation (unreviewed entries).

Sub-pathway: 5-phospho-alpha-D-ribose 1-diphosphate from D-ribose 5-phosphate (route I)
Step 1 of 1: ribose-phosphate diphosphokinase (EC 2.7.6.1). Genes: prs_3 (SAMEA4475696_02199, A0A239VTW5)
  D-ribose 5-phosphate + ATP = 5-phospho-alpha-D-ribose 1-diphosphate + AMP + H(+) [RHEA:15609]

Pathway: 5-phospho-alpha-D-ribose 1-diphosphate biosynthesis (metabolic intermediate biosynthesis) in Dermatophilus congolensis.
